# Protein biosynthesis > organelle machinery > plastidial ribosome > large ribosomal subunit proteome > component psRPL24

Organism: Zea mays
Source: MapMan bin assignment (PLAZA 5.0)

Genes assigned to this bin (1):
- LOC100273201 (50S ribosomal protein L24, chloroplastic-like)

Identifier: 17.7.2.1.22
Parent bin: Protein biosynthesis > organelle machinery > plastidial ribosome > large ribosomal subunit proteome
